Organism: Brachypodium distachyon
Source: MapMan bin assignment (PLAZA 5.0)

Components (15):
Bradi4g36150, LOC100821864, LOC100823502, LOC100825203, LOC100828671, LOC100831380, LOC100832798, LOC100836049, LOC100839755, LOC100841491, LOC100841750, LOC100844831, LOC100845567, LOC100846386, LOC112270147

Assembly (2):
- LOC100830558 (succinate dehydrogenase assembly factor 2, mitochondrial)
- LOC100830605 (succinate dehydrogenase assembly factor 4, mitochondrial)

MapMan bin: Cellular respiration > tricarboxylic acid cycle > succinate dehydrogenase complex
Identifier: 2.3.6
Parent bin: Cellular respiration > tricarboxylic acid cycle
Child terms with annotated genes: Cellular respiration > tricarboxylic acid cycle > succinate dehydrogenase complex > components (15); Cellular respiration > tricarboxylic acid cycle > succinate dehydrogenase complex > assembly (2)
